# RNA biosynthesis > transcriptional regulation (part 1 of 2)

Organism: Brachypodium distachyon
Source: MapMan bin assignment (PLAZA 5.0)

RNA biosynthesis > transcriptional regulation > C2C2 transcription factor superfamily (85):
- LOC100844674 (GATA transcription factor 19)
- LOC100822565 (protein YABBY 3)
- LOC100825657 (GATA transcription factor 18)
- LOC100825418 (dof zinc finger protein 1)
- LOC100823840 (B-box zinc finger protein 20)
- LOC100838337 (GATA transcription factor 19)
- LOC100834144 (zinc finger protein CONSTANS-LIKE 6)
- LOC100837366 (cyclic dof factor 2)
- LOC100834134 (protein DROOPING LEAF)
- LOC100837426 (dof zinc finger protein DOF5.4)
- LOC100821218 (dof zinc finger protein 2)
- LOC100841048 (cyclic dof factor 1)
- LOC100846492 (GATA transcription factor 16)
- LOC100828160 (zinc finger protein CONSTANS-LIKE 13)
- LOC100827684 (putative protein TPRXL)
- LOC100822180 (protein CHLOROPLAST IMPORT APPARATUS 2)
- LOC100845583 (GATA transcription factor 17)
- LOC100821263 (zinc finger protein CONSTANS-LIKE 3)
- LOC100836839 (GATA transcription factor 5)
- LOC100822550 (protein CHLOROPLAST IMPORT APPARATUS 2)
- LOC100846806 (GATA transcription factor 12)
- LOC100842955 (dof zinc finger protein DOF3.2)
- LOC100823823 (dof zinc finger protein DOF5.7)
- LOC100843805 (dof zinc finger protein MNB1A)
- LOC100823662 (zinc finger protein CONSTANS-LIKE 9)
- LOC100833248 (GATA transcription factor 21)
- LOC100821872 (GATA transcription factor 20)
- LOC100828153 (dof zinc finger protein 1)
- LOC100826901 (B-box zinc finger protein 23)
- LOC100825001 (dof zinc finger protein DOF5.6)
- LOC100841059 (B-box zinc finger protein 25)
- LOC100846018 (GATA transcription factor 17)
- LOC100825862 (cyclic dof factor 1)
- LOC100825377 (dof zinc finger protein DOF1.7)
- LOC100842928 (GATA transcription factor 4)
- LOC100831100 (dof zinc finger protein DOF5.1)
- LOC104584776 (pollen-specific leucine-rich repeat extensin-like protein 2)
- LOC100841640 (GATA transcription factor 10)
- LOC100825052 (protein YABBY 7)
- LOC100835329 (GATA transcription factor 5)
- LOC100821289 (uncharacterized LOC100821289)
- LOC100830327 (zinc finger protein CONSTANS-LIKE 9)
- LOC100833176 (dof zinc finger protein DOF5.1)
- LOC104581443 (GATA transcription factor 12)
- LOC100842660 (zinc finger protein CONSTANS-LIKE 16)
- LOC100838351 (B-box zinc finger protein 24)
- LOC100841784 (dof zinc finger protein DOF1.4)
- LOC100825107 (zinc finger protein HD1)
- LOC100824853 (cyclic dof factor 1)
- LOC100822070 (B-box zinc finger protein 18)
- LOC100844292 (GATA transcription factor 2)
- LOC100846147 (GATA transcription factor 2)
- LOC100833862 (B-box zinc finger protein 20)
- LOC100829110 (B-box zinc finger protein 20)
- LOC104585044 (uncharacterized LOC104585044)
- LOC104584958 (GATA transcription factor 20-like)
- LOC100845505 (dof zinc finger protein MNB1A)
- LOC100838639 (dof zinc finger protein DOF1.7)
- LOC100826382 (protein YABBY 6)
- LOC100837762 (GATA transcription factor 16)
- LOC100823880 (B-box zinc finger protein 22)
- LOC100832233 (dof zinc finger protein 5)
- LOC100827245 (protein YABBY 2)
- LOC100830925 (dof zinc finger protein DOF3.2)
- LOC100839073 (B-box zinc finger protein 22)
- LOC100840783 (zinc finger protein CONSTANS-LIKE 16)
- Bradi2g46301
- LOC100820888 (cyclic dof factor 2)
- LOC100822524 (B-box zinc finger protein 22)
- LOC100828074 (GATA transcription factor 15)
- LOC100832709 (GATA transcription factor 2)
- LOC100828498 (dof zinc finger protein 4)
- LOC100823777 (GATA transcription factor 17)
- LOC100843667 (putative GATA transcription factor 22)
- LOC100844731 (dof zinc finger protein DOF2.2)
- LOC100831851 (protein YABBY 4)
- Bradi5g17370
- LOC100841172 (dof zinc finger protein DOF3.2)
- LOC100826121 (GATA transcription factor 12)
- LOC100845555 (protein YABBY 5)
- LOC100834218 (zinc finger protein CONSTANS-LIKE 3)
- LOC100837815 (protein YABBY 1)
- LOC106865987 (dof zinc finger protein DOF3.1)
- LOC100827983 (GATA transcription factor 23)
- LOC100828887 (dof zinc finger protein 5)

RNA biosynthesis > transcriptional regulation > transcription factor (E2F) (7):
- LOC100821685 (E2F transcription factor-like E2FE)
- LOC100823596 (transcription factor E2FA)
- LOC100829412 (E2F transcription factor-like E2FF)
- LOC100829559 (transcription factor E2FC)
- LOC100830591 (transcription factor E2FA)
- LOC100839650 (transcription factor E2FA)
- LOC100846434 (E2F transcription factor-like E2FE)

RNA biosynthesis > transcriptional regulation > transcription factor (EIL) (6):
- LOC100821424 (ETHYLENE INSENSITIVE 3-like 3 protein)
- LOC100839417 (ETHYLENE INSENSITIVE 3-like 5 protein)
- LOC100839437 (ETHYLENE INSENSITIVE 3-like 1 protein)
- LOC100839719 (ETHYLENE INSENSITIVE 3-like 5 protein)
- LOC100843739 (ETHYLENE INSENSITIVE 3-like 5 protein)
- LOC106866873 (ETHYLENE INSENSITIVE 3-like 3 protein)

RNA biosynthesis > transcriptional regulation > transcription factor (GRAS) (61):
- LOC100845617 (scarecrow-like protein 34)
- LOC100841969 (scarecrow-like protein 33)
- LOC100843190 (scarecrow-like protein 33)
- LOC100844941 (DELLA protein SLN1)
- LOC100828968 (scarecrow-like protein 32)
- LOC100838548 (scarecrow-like protein 8)
- Bradi4g24867
- LOC100820974 (scarecrow-like protein 33)
- LOC100833621 (protein SCARECROW)
- LOC100821032 (scarecrow-like protein 33)
- Bradi5g10320
- LOC104585180 (nodulation-signaling pathway 2 protein)
- LOC100840954 (DELLA protein GAI)
- LOC100843491 (scarecrow-like protein 33)
- LOC100837965 (chitin-inducible gibberellin-responsive protein 2)
- LOC104581531 (scarecrow-like protein 9)
- LOC100843948 (scarecrow-like protein 9)
- Bradi4g09252
- LOC100831355 (scarecrow-like protein 21)
- LOC100841394 (scarecrow-like protein 22)
- LOC100832122 (scarecrow-like protein 3)
- LOC100827494 (scarecrow-like protein 33)
- LOC100825616 (protein MONOCULM 1)
- LOC100831491 (SCARECROW-LIKE protein 7)
- LOC100829571 (chitin-inducible gibberellin-responsive protein 1)
- LOC100842884 (scarecrow-like protein 33)
- Bradi1g00219
- LOC100822707 (nodulation-signaling pathway 1 protein)
- LOC100845924 (scarecrow-like protein 14)
- LOC100836102 (DELLA protein GAI)
- LOC100842640 (scarecrow-like protein 32)
- LOC100836508 (scarecrow-like protein 34)
- LOC100842578 (scarecrow-like protein 34)
- LOC100843798 (scarecrow-like protein 9)
- LOC100830802 (protein SHORT-ROOT 1)
- LOC100822245 (scarecrow-like protein 6)
- LOC100822835 (DELLA protein RGL1)
- LOC100844700 (scarecrow-like protein 9)
- LOC100845642 (scarecrow-like protein 9)
- LOC112268505 (scarecrow-like protein 9)
- LOC100828144 (protein MONOCULM 1)
- LOC100842790 (scarecrow-like protein 3)
- LOC100824633 (scarecrow-like protein 9)
- LOC100846529 (scarecrow-like protein 33)
- LOC100826211 (scarecrow-like protein 34)
- LOC100844396 (scarecrow-like protein 9)
- LOC100837983 (DELLA protein SLR1)
- LOC100841664 (scarecrow-like protein 14)
- LOC100824529 (nodulation-signaling pathway 2 protein)
- LOC106865395 (scarecrow-like protein 14)
- Bradi4g09142
- LOC100828697 (scarecrow-like protein 27)
- LOC100821333 (scarecrow-like protein 14)
- LOC100834684 (scarecrow-like protein 6)
- LOC100846839 (scarecrow-like protein 14)
- LOC100835567 (scarecrow-like protein 3)
- LOC100842266 (scarecrow-like protein 33)
- LOC100836133 (protein SCARECROW 2)
- LOC100829345 (scarecrow-like protein 23)
- LOC100822666 (protein DWARF AND LOW-TILLERING)
- LOC100821689 (scarecrow-like protein 1)

RNA biosynthesis > transcriptional regulation > transcription factor (HSF) (23):
LOC100838765 LOC100824797 LOC100839917 LOC100846148 LOC100842924 LOC100822722 LOC100837233 LOC100835800 LOC100828307 LOC100834488 LOC100836030 LOC100843513 LOC100843820 LOC100828608 Bradi1g69407 LOC100844394 LOC100845639 LOC100831368 LOC100830670 LOC100827812 LOC100838941 LOC100826451 LOC100840214

RNA biosynthesis > transcriptional regulation > transcription factor (MADS/AGL) (73):
AGL6, Bradi1g70942, Bradi2g42233, Bradi2g59192, Bradi3g00737, Bradi3g18670, Bradi3g39575, Bradi4g11101, Bradi5g12438, LOC100821558, LOC100822441, LOC100823405, LOC100823553, LOC100823584, LOC100823796, LOC100824190, LOC100824576, LOC100824579, LOC100825104, LOC100825352, LOC100825639, LOC100826411, LOC100827009, LOC100829055, LOC100832541,
LOC100832754, LOC100832929, LOC100833578, LOC100833825, LOC100835552, LOC100835676, LOC100835707, LOC100835899, LOC100836119, LOC100838245, LOC100839211, LOC100839802, LOC100839907, LOC100839932, LOC100839954, LOC100840222, LOC100840328, LOC100841167, LOC100841720, LOC100841977, LOC100842079, LOC100843405, LOC100843549, LOC100844294, LOC100845077,
LOC100845222, LOC100845889, LOC100846553, LOC104581693, LOC104581727, LOC104582221, LOC104582283, LOC104582313, LOC104582322, LOC104582323, LOC104582555, LOC104583237, LOC104583238, LOC104583239, LOC104583363, LOC104583437, LOC104584744, LOC104584754, LOC106866592, LOC112268490, LOC112270694, MADS2, VRT-2

RNA biosynthesis > transcriptional regulation > transcription factor (C2H2-ZF) (95):
- Bradi2g57365
- Bradi2g60395
- Bradi3g12480
- Bradi3g19710
- Bradi3g33006
- Bradi3g55911
- LOC100821038 (zinc finger protein 8)
- LOC100821186 (uncharacterized LOC100821186)
- LOC100821543 (uncharacterized LOC100821543)
- LOC100822121 (zinc finger protein ZAT12)
- LOC100822222 (zinc finger protein ZAT12)
- LOC100822532 (zinc finger protein ZAT11)
- LOC100823211 (uncharacterized LOC100823211)
- LOC100823722 (zinc finger protein 2)
- LOC100823737 (uncharacterized LOC100823737)
- LOC100824659 (uncharacterized LOC100824659)
- LOC100825007 (transcriptional regulator SUPERMAN)
- LOC100825034 (protein indeterminate-domain 16)
- LOC100825610 (zinc finger protein ZAT1)
- LOC100825670 (zinc finger protein WIP2)
- LOC100825897 (uncharacterized LOC100825897)
- LOC100825934 (zinc finger protein ZAT1)
- LOC100826089 (zinc finger protein 1)
- LOC100826618 (protein indeterminate-domain 5, chloroplastic)
- LOC100826829 (zinc finger protein 7)
- LOC100827022 (zinc finger protein 1)
- LOC100827175 (zinc finger protein 8)
- LOC100827210 (zinc finger protein GIS)
- LOC100827246 (protein indeterminate-domain 16)
- LOC100827312 (zinc finger protein 4)
- LOC100827469 (zinc finger protein GIS3)
- LOC100827479 (uncharacterized LOC100827479)
- LOC100827514 (uncharacterized LOC100827514)
- LOC100827809 (zinc finger protein WIP6)
- LOC100828004 (protein indeterminate-domain 12)
- LOC100828022 (zinc finger protein WIP2)
- LOC100828183 (zinc finger protein NUTCRACKER)
- LOC100828468 (uncharacterized LOC100828468)
- LOC100828501 (protein SENSITIVE TO PROTON RHIZOTOXICITY 2)
- LOC100828959 (uncharacterized LOC100828959)
- LOC100830698 (uncharacterized LOC100830698)
- LOC100830806 (zinc finger protein STOP1 homolog)
- LOC100830824 (protein indeterminate-domain 12)
- LOC100830898 (zinc finger protein ZAT5)
- LOC100831902 (zinc finger protein ZAT1-like)
- LOC100832124 (E3 ubiquitin-protein ligase hel2)
- LOC100832734 (zinc finger protein 7)
- LOC100833261 (protein indeterminate-domain 2)
- LOC100833406 (zinc finger protein WIP2)
- LOC100833769 (zinc finger protein 36)
- LOC100834136 (protein indeterminate-domain 2)
- LOC100834360 (protein indeterminate-domain 5, chloroplastic)
- LOC100834555 (zinc finger protein ZAT5)
- LOC100834912 (E3 ubiquitin-protein ligase hel2)
- LOC100835063 (uncharacterized LOC100835063)
- LOC100835399 (protein indeterminate-domain 7)
- LOC100835463 (zinc finger protein 1)
- LOC100835824 (protein indeterminate-domain 11)
- LOC100836164 (protein indeterminate-domain 12)
- LOC100837092 (uncharacterized LOC100837092)
- LOC100837352 (uncharacterized LOC100837352)
- LOC100837436 (zinc finger protein 36)
- LOC100837532 (zinc finger protein ZAT1)
- LOC100837855 (zinc finger protein ZAT8)
- LOC100838234 (zinc finger protein 7)
- LOC100838335 (zinc finger protein ZAT9)
- LOC100838387 (zinc finger protein ZAT8)
- LOC100838629 (zinc finger protein 2)
- LOC100838938 (zinc finger protein 11)
- LOC100839283 (protein TRANSPARENT TESTA 1)
- LOC100839795 (protein indeterminate-domain 1)
- LOC100843512 (protein indeterminate-domain 1)
- LOC100843532 (zinc finger protein 8)
- LOC100843588 (uncharacterized LOC100843588)
- LOC100843765 (zinc finger protein 2)
- LOC100843911 (zinc finger protein STAR3)
- LOC100845582 (protein TRANSPARENT TESTA 1)
- LOC100845853 (protein SUPPRESSOR OF FRI 4)
- LOC100846229 (zinc finger protein WIP2)
- LOC104581417 (probable transcriptional regulator RABBIT EARS)
- LOC104581552 (zinc finger protein ZAT12)
- LOC104581807 (zinc finger protein ZAT11)
- LOC104582219 (zinc finger protein 8)
- LOC104582350 (probable transcriptional regulator RABBIT EARS)
- LOC104582860 (zinc finger protein 36)
- LOC104583788 (protein SENSITIVE TO PROTON RHIZOTOXICITY 1)
- LOC104583870 (zinc finger protein 8)
- LOC104583951 (zinc finger protein 7)
- LOC104584262 (zinc finger protein GIS3)
- LOC104584351 (zinc finger protein 2)
- LOC104584886 (zinc finger protein ZAT11)
- LOC104585144 (zinc finger protein 2)
- LOC104585490 (zinc finger protein GIS3)
- LOC112269747 (zinc finger protein ZAT12-like)
- LOC112271668 (zinc finger protein ZAT3-like)

RNA biosynthesis > transcriptional regulation > transcription factor (C3H-ZF) (35):
LOC100827695 LOC100841070 LOC100845392 LOC100835128 LOC100842536 LOC100825722 LOC100838257 LOC100823213 Bradi1g75370 LOC100824292 LOC100823269 LOC100842604 LOC100845537 LOC100826004 LOC100830693 LOC100843186 LOC100833053 LOC100827764 LOC100834329 LOC100840621 LOC100832385 LOC100832005 LOC100846486 LOC100842022 LOC100842734
LOC100832024 LOC100828656 LOC100827354 LOC100833617 Bradi2g09350 LOC100823174 LOC100841499 LOC100828596 LOC100827780 LOC100836698

RNA biosynthesis > transcriptional regulation > transcription factor (NAC) (120):
Bradi1g03245, Bradi1g03313, Bradi2g20590, Bradi4g13562, Bradi4g22195, Bradi4g24100, Bradi4g40880, LOC100820977, LOC100821002, LOC100821586, LOC100821743, LOC100822294, LOC100822393, LOC100823190, LOC100823359, LOC100823363, LOC100823590, LOC100823743, LOC100823943, LOC100824125, LOC100824170, LOC100824217, LOC100824405, LOC100824629, LOC100824786,
LOC100825087, LOC100825714, LOC100825768, LOC100826107, LOC100826391, LOC100826588, LOC100826656, LOC100827131, LOC100827613, LOC100827838, LOC100827850, LOC100828131, LOC100828326, LOC100828630, LOC100829344, LOC100829651, LOC100830207, LOC100830566, LOC100830721, LOC100831034, LOC100831889, LOC100832971, LOC100833834, LOC100834178, LOC100834687,
LOC100834693, LOC100834788, LOC100835143, LOC100835229, LOC100835793, LOC100835933, LOC100836066, LOC100836586, LOC100836791, LOC100836977, LOC100837354, LOC100837405, LOC100837850, LOC100837894, LOC100837899, LOC100838012, LOC100839065, LOC100839502, LOC100840174, LOC100840483, LOC100840485, LOC100840500, LOC100840667, LOC100840938, LOC100841810,
LOC100842110, LOC100842126, LOC100842183, LOC100843368, LOC100843938, LOC100844870, LOC100845355, LOC100845805, LOC100846718, LOC104581393, LOC104581929, LOC104581931, LOC104582026, LOC104582149, LOC104582366, LOC104583269, LOC104583318, LOC104583394, LOC104584188, LOC104584220, LOC104584324, LOC104584609, LOC104585027, LOC104585050, LOC104585070,
LOC104585198, LOC104585203, LOC106865381, LOC106865593, LOC106865747, LOC106866490, LOC112268869, LOC112268898, LOC112269889, LOC112271665, LOC112271683, LOC112272319, LOC112272435, SWN1, SWN2, SWN3, SWN5, SWN6, SWN7, SWN8

RNA biosynthesis > transcriptional regulation > transcription factor (SBP) (16):
- LOC100823130 (squamosa promoter-binding-like protein 7)
- LOC100823377 (squamosa promoter-binding-like protein 4)
- LOC100823756 (squamosa promoter-binding-like protein 2)
- LOC100824494 (squamosa promoter-binding-like protein 1)
- LOC100824643 (squamosa promoter-binding-like protein 17)
- LOC100826815 (squamosa promoter-binding-like protein 10)
- LOC100826889 (squamosa promoter-binding-like protein 15)
- LOC100827905 (squamosa promoter-binding-like protein 3)
- LOC100829401 (squamosa promoter-binding-like protein 10)
- LOC100835193 (squamosa promoter-binding-like protein 6)
- LOC100836973 (squamosa promoter-binding-like protein 14)
- LOC100841788 (squamosa promoter-binding-like protein 8)
- LOC100842906 (squamosa promoter-binding-like protein 18)
- LOC100843099 (putative squamosa promoter-binding-like protein 19)
- LOC100843215 (squamosa promoter-binding-like protein 13)
- LOC100843550 (squamosa promoter-binding-like protein 9)

RNA biosynthesis > transcriptional regulation > transcription factor (TCP) (20):
- LOC100822452 (transcription factor TCP7)
- LOC100827523 (transcription factor PCF6)
- LOC100827760 (transcription factor PCF5)
- LOC100827829 (transcription factor PCF3)
- LOC100827968 (transcription factor TCP20)
- LOC100828254 (transcription factor TCP21)
- LOC100829942 (transcription factor PCF2)
- LOC100831334 (transcription factor TCP24)
- LOC100831687 (transcription factor TEOSINTE BRANCHED 1)
- LOC100831781 (uncharacterized LOC100831781)
- LOC100832369 (transcription factor PCF2)
- LOC100833697 (transcription factor TCP15)
- LOC100833785 (transcription factor PCF6)
- LOC100834650 (transcription factor PCF6)
- LOC100836298 (transcription factor TCP15)
- LOC100838536 (transcription factor PCF8)
- LOC100844745 (transcription factor PCF1)
- LOC104583882 (transcription factor TCP7-like)
- LOC104585056 (transcription factor PCF3)
- LOC106866458 (transcription factor TB1)

RNA biosynthesis > transcriptional regulation > MYB  transcription factor superfamily (195):
LOC100845362, LOC100835565, LOC100824326, LOC100822177, LOC100845348, LOC100830272, LOC100845592, LOC100826230, Bradi1g01030, LOC100842335, LOC112270921, LOC100842092, LOC100842585, LOC100838525, LOC100843053, LOC100841283, Bradi2g16120, Bradi2g48521, LOC100842162, LOC100831769, LOC100821658, LOC100846398, LOC100824318, LOC100826913, LOC100833219,
LOC100840296, LOC100836763, LOC100827834, LOC100842816, LOC100837086, LOC100823169, LOC100828549, LOC100829715, LOC100844682, LOC100830325, LOC100827497, LOC100829213, LOC100831406, LOC100821927, LOC112269996, LOC100842686, LOC100837761, LOC100832625, LOC100828073, LOC100834660, LOC100843834, LOC104582208, LOC100831869, LOC100835240, LOC100822592,
LOC100831814, LOC100834958, LOC100822300, LOC100833140, LOC100833183, LOC100835395, LOC100820870, LOC100846095, LOC100830017, LOC100832735, LOC100842914, LOC100840715, LOC104582207, LOC100831444, LOC100836788, LOC104584268, LOC100845481, LOC100840448, LOC100822397, LOC100837299, LOC100821114, LOC100832932, LOC100824544, LOC100832165, LOC100835967,
LOC100825980, LOC100834497, LOC100835709, LOC100828336, LOC100834368, LOC100828575, LOC100834402, LOC100838007, LOC100838021, LOC104582109, LOC100844971, LOC100827355, LOC100830949, LOC100841169, LOC100833923, LOC104583495, LOC100828980, LOC100837419, LOC100836443, LOC112270764, LOC100842747, LOC104582232, LOC100822080, LOC100837565, LOC100838726,
LOC100827361, LOC100822603, LOC100840827, LOC100829239, LOC100843336, LOC100832441, LOC100821318, LOC100838310, LOC100825279, LOC100834114, LOC100826598, LOC100835199, LOC100839870, LOC112271777, LOC100836853, LOC100846607, LOC100830305, LOC104583397, LOC100845292, LOC100839195, LOC100829508, LOC100837447, LOC100845496, LOC100842957, LOC100832345,
LOC100824371, LOC100838764, LOC100831717, LOC100843050, LOC100843675, LOC100826013, LOC104584172, LOC100845372, LOC100830968, LOC100822645, LOC100831445, LOC100838603, LOC100838645, LOC100840568, LOC100844769, LOC100837963, LOC100829132, LOC100841230, LOC100823787, LOC100841187, LOC100827463, LOC100821467, LOC100828563, LOC100842650, LOC100821897,
LOC100826772, LOC100841245, Bradi2g23339, LOC100829735, LOC100835080, LOC100821489, LOC100824730, LOC100823547, LOC100839820, LOC100838028, LOC100828847, LOC112269412, LOC100841244, LOC100838163, LOC100829145, LOC100826254, LOC100839418, LOC100839058, LOC104583488, LOC100829609, LOC100834369, LOC100838837, LOC100840729, LOC100835602, LOC100832103,
LOC100821188, LOC100837713, LOC100823903, LOC100826911, LOC100843421, LOC100825541, LOC100838422, LOC100836880, LOC100833882, LOC100843551, LOC104584433, LOC100825142, LOC100842553, LOC100830302, LOC100834934, LOC100834868, LOC112270741, LOC100845090, LOC100836777, LOC100822315

RNA biosynthesis > transcriptional regulation > transcription factor (Trihelix) (19):
LOC100821729, LOC100824264, LOC100838968, LOC100829165, LOC100826225, LOC100843566, LOC100824926, LOC100838964, LOC100829253, LOC100823187, LOC100824700, LOC100840998, LOC100838657, LOC100826845, LOC100826652, LOC100833177, LOC100825946, LOC100845756, LOC100839457

RNA biosynthesis > transcriptional regulation > transcription factor (TUB) (12):
- LOC100821611 (tubby-like F-box protein 5)
- LOC100824713 (tubby-like F-box protein 12)
- LOC100825898 (tubby-like F-box protein 3)
- LOC100826481 (tubby-like F-box protein 6)
- LOC100833083 (tubby-like protein 4)
- LOC100833695 (tubby-like F-box protein 1)
- LOC100835281 (tubby-like F-box protein 14)
- LOC100835634 (tubby-like F-box protein 9)
- LOC100836023 (tubby-like F-box protein 8)
- LOC100838863 (tubby-like F-box protein 7)
- LOC100841200 (tubby-like F-box protein 11)
- LOC100844621 (tubby-like F-box protein 13)

RNA biosynthesis > transcriptional regulation > WRKY transcription factor activity (96):
Bradi1g73236 Bradi2g15872 Bradi4g04497 Bradi4g30372 LOC100820905 LOC100821463 LOC100822256 LOC100822317 LOC100822514 LOC100822988 LOC100823678 LOC100824067 LOC100824304 LOC100824490 LOC100824899 LOC100825419 LOC100825421 LOC100825711 LOC100826643 LOC100827364 LOC100827437 LOC100827689 LOC100827705 LOC100827879 LOC100829082
LOC100829153 LOC100829747 LOC100829894 LOC100831237 LOC100831824 LOC100831835 LOC100831863 LOC100832123 LOC100832400 LOC100832602 LOC100832704 LOC100832884 LOC100832958 LOC100833346 LOC100834454 LOC100834721 LOC100835222 LOC100835580 LOC100836015 LOC100836202 LOC100836462 LOC100836604 LOC100836752 LOC100836758 LOC100836943
LOC100837064 LOC100837068 LOC100837150 LOC100837154 LOC100837355 LOC100837676 LOC100837685 LOC100838634 LOC100839062 LOC100839101 LOC100839199 LOC100839602 LOC100839746 LOC100839756 LOC100840042 LOC100840602 LOC100840865 LOC100841136 LOC100841626 LOC100841925 LOC100842121 LOC100842247 LOC100842472 LOC100842699 LOC100842799
LOC100842931 LOC100842987 LOC100843301 LOC100843345 LOC100843936 LOC100844123 LOC100844257 LOC100844639 LOC100844646 LOC100845536 LOC100845575 LOC100845846 LOC100846086 LOC100846649 LOC100846801 LOC104581967 LOC104583141 LOC104583345 LOC104584806 LOC104585212 LOC104585213

RNA biosynthesis > transcriptional regulation > transcription factor (ARR-B) (9):
LOC100824670, LOC104581378, LOC100846210, LOC100828175, Bradi1g30805, LOC100826162, LOC112269910, LOC100829000, LOC100821963

RNA biosynthesis > transcriptional regulation > transcription factor (AS2/LOB) (26):
LOC100821648, LOC100822164, LOC100822220, LOC100823205, LOC100823486, LOC100823689, LOC100825498, LOC100825864, LOC100829268, LOC100832110, LOC100832952, LOC100833283, LOC100833869, LOC100835831, LOC100836837, LOC100837476, LOC100839530, LOC100840164, LOC100840535, LOC100843229, LOC100844272, LOC100844657, LOC100845762, LOC104581989, LOC104585088,
LOC112268913

RNA biosynthesis > transcriptional regulation > transcription factor (ARID) (4):
- LOC100836061 (AT-rich interactive domain-containing protein 6)
- LOC100832413 (AT-rich interactive domain-containing protein 2)

Identifier: 15.5
Parent bin: RNA biosynthesis
Child terms with annotated genes: RNA biosynthesis > transcriptional regulation > C2C2 transcription factor superfamily (85); RNA biosynthesis > transcriptional regulation > transcription factor (E2F) (7); RNA biosynthesis > transcriptional regulation > transcription factor (EIL) (6); RNA biosynthesis > transcriptional regulation > transcription factor (GRAS) (61); RNA biosynthesis > transcriptional regulation > transcription factor (HSF) (23); RNA biosynthesis > transcriptional regulation > transcription factor (MADS/AGL) (73); RNA biosynthesis > transcriptional regulation > transcription factor (C2H2-ZF) (95); RNA biosynthesis > transcriptional regulation > transcription factor (C3H-ZF) (35); RNA biosynthesis > transcriptional regulation > transcription factor (NAC) (120); RNA biosynthesis > transcriptional regulation > transcription factor (SBP) (16); RNA biosynthesis > transcriptional regulation > transcription factor (TCP) (20); RNA biosynthesis > transcriptional regulation > MYB  transcription factor superfamily (195); RNA biosynthesis > transcriptional regulation > transcription factor (Trihelix) (19); RNA biosynthesis > transcriptional regulation > transcription factor (TUB) (12); RNA biosynthesis > transcriptional regulation > WRKY transcription factor activity (96); RNA biosynthesis > transcriptional regulation > transcription factor (ARR-B) (9); RNA biosynthesis > transcriptional regulation > transcription factor (AS2/LOB) (26); RNA biosynthesis > transcriptional regulation > transcription factor (ARID) (4); RNA biosynthesis > transcriptional regulation > transcription factor (CAMTA) (7); RNA biosynthesis > transcriptional regulation > transcription factor (ELF3) (1); RNA biosynthesis > transcriptional regulation > transcription factor (GeBP) (8); RNA biosynthesis > transcriptional regulation > transcription factor (PHD) (7); RNA biosynthesis > transcriptional regulation > Homeobox  transcription factor superfamily (109); RNA biosynthesis > transcriptional regulation > transcription factor (bHLH) (161); RNA biosynthesis > transcriptional regulation > transcription factor (S1Fa) (1); RNA biosynthesis > transcriptional regulation > transcription factor (BBR/BPC) (3); RNA biosynthesis > transcriptional regulation > transcription factor (BSD) (9); RNA biosynthesis > transcriptional regulation > transcription factor (VOZ) (2); RNA biosynthesis > transcriptional regulation > transcription factor (OFP) (32); RNA biosynthesis > transcriptional regulation > phosphatase-type transcription factor (DBP) (6); RNA biosynthesis > transcriptional regulation > transcription factor (BZR) (7); RNA biosynthesis > transcriptional regulation > transcription factor (LFY) (1); RNA biosynthesis > transcriptional regulation > transcription factor (LIM) (6); RNA biosynthesis > transcriptional regulation > bZIP  transcription factor superfamily (93); RNA biosynthesis > transcriptional regulation > transcription factor (HRT) (1); RNA biosynthesis > transcriptional regulation > transcription factor (PLATZ) (15); RNA biosynthesis > transcriptional regulation > transcription factor (ULT) (1); RNA biosynthesis > transcriptional regulation > transcription factor (TIFY) (14); RNA biosynthesis > transcriptional regulation > transcription factor (FRS/FRF) (83); RNA biosynthesis > transcriptional regulation > transcription factor (SRS) (5); RNA biosynthesis > transcriptional regulation > transcription factor (HUA2) (3); RNA biosynthesis > transcriptional regulation > transcription factor (DPB3) (2); RNA biosynthesis > transcriptional regulation > NF-Y transcription factor complex (30); RNA biosynthesis > transcriptional regulation > B3  transcription factor superfamily (53); RNA biosynthesis > transcriptional regulation > GRF-GIF transcription factor complex (14); RNA biosynthesis > transcriptional regulation > transcriptional repression (25); RNA biosynthesis > transcriptional regulation > transcriptional co-activator (BET/GTE) (9); RNA biosynthesis > transcriptional regulation > transcriptional co-activator (P15) (2); RNA biosynthesis > transcriptional regulation > transcriptional co-regulator (Pirin) (3); RNA biosynthesis > transcriptional regulation > NIN-like  transcription factor superfamily (14); RNA biosynthesis > transcriptional regulation > AP2/ERF  transcription factor superfamily (113); RNA biosynthesis > transcriptional regulation > AHL transcription factor superfamily (27); RNA biosynthesis > transcriptional regulation > transcription factor (TCX/CPP) (9)
